A KEGG organism pathway
Organism: Corynebacterium efficiens (Prokaryotes > Bacteria > Actinomycetota > Corynebacterium)
Projected from a reference pathway through KEGG orthologs, so not all of it need apply to this organism.

Reaction sequence 1:
Step 1: D-Fructose 6-phosphate <=> D-Mannose 6-phosphate. D-Mannose 6-phosphate <=> D-Fructose 6-phosphate (R00772, EC 5.3.1.8). Catalysed by mannose-6-phosphate isomerase: CE0764.
Step 2: D-Mannose 6-phosphate <=> D-Mannose 1-phosphate (R01818, EC 5.4.2.8). Catalysed by phosphomannomutase: CE0706, CE0762.
Step 3: D-Mannose 1-phosphate => GDP-mannose. GTP + D-Mannose 1-phosphate <=> Diphosphate + GDP-mannose (R00885, EC 2.7.7.13). Catalysed by mannose-1-phosphate guanylyltransferase: CE0756.

Further reactions:
- D-Fructose 6-phosphate => D-Fructose 1,6-bisphosphate. ATP + D-Fructose 6-phosphate <=> ADP + D-Fructose 1,6-bisphosphate (R00756, EC 2.7.1.11). Catalysed by ATP-dependent phosphofructokinase / diphosphate-dependent phosphofructokinase: CE1348.
- D-Fructose 1,6-bisphosphate => D-Fructose 6-phosphate. D-Fructose 1,6-bisphosphate + H2O <=> D-Fructose 6-phosphate + Orthophosphate (R00762, EC 3.1.3.11). Catalysed by fructose-1,6-bisphosphatase II: CE1075.
- D-Fructose 6-phosphate <=> D-Fructose 1,6-bisphosphate. Diphosphate + D-Fructose 6-phosphate <=> Orthophosphate + D-Fructose 1,6-bisphosphate (R00764, EC 2.7.1.90). Catalysed by ATP-dependent phosphofructokinase / diphosphate-dependent phosphofructokinase: CE1348.
- D-Fructose 1,6-bisphosphate <=> D-Glyceraldehyde 3-phosphate. D-Fructose 1,6-bisphosphate <=> Glycerone phosphate + D-Glyceraldehyde 3-phosphate (R01068, EC 4.1.2.13). Catalysed by fructose-bisphosphate aldolase, class II: fda (CE2601).
- D-Glyceraldehyde 3-phosphate <=> Glycerone phosphate (R01015, EC 5.3.1.1). Catalysed by triosephosphate isomerase (TIM): CE1704.
- D-Fructose 1-phosphate <=> Glycerone phosphate + D-Glyceraldehyde (R02568, EC 4.1.2.13). Catalysed by fructose-bisphosphate aldolase, class II: fda.
- D-Fructose 1-phosphate => D-Fructose 1,6-bisphosphate. ATP + D-Fructose 1-phosphate <=> ADP + D-Fructose 1,6-bisphosphate (R13203, EC 2.7.1.56). Catalysed by 1-phosphofructokinase: CE1828.
- D-Fructose => D-Fructose 1-phosphate. Protein N(pi)-phospho-L-histidine + D-Fructose <=> Protein histidine + D-Fructose 1-phosphate (R03232, EC 2.7.1.202). Catalysed by fructose PTS system EIIBC or EIIC component: CE1829.
- D-Allose 6-phosphate <=> D-Allulose 6-phosphate (R09030, EC 5.3.1.6). Catalysed by ribose 5-phosphate isomerase B: CE2318.

The pathway described above: Fructose and mannose metabolism - Corynebacterium efficiens
KEGG pathway cef00051
Class: Metabolism > Carbohydrate metabolism

Modules complete in this genome:
- GDP-Man biosynthesis, Fru-6P => GDP-Man (M01000)
